MapMan bin: Protein homeostasis > ubiquitin-proteasome system > ubiquitin-fold protein conjugation > Cullin-based ubiquitylation complexes > CUL3-BTB E3 ubiquitin ligase complexes > BTB/POZ substrate adaptor activities > substate adaptor (BPH1)
Species: Arabidopsis thaliana
Database: MapMan bin assignment (PLAZA 5.0)
Identifier: 19.2.2.8.2.2.5
Parent bin: Protein homeostasis > ubiquitin-proteasome system > ubiquitin-fold protein conjugation > Cullin-based ubiquitylation complexes > CUL3-BTB E3 ubiquitin ligase complexes > BTB/POZ substrate adaptor activities

Genes assigned to this bin (2):
- AT1G50280 (Phototropic-responsive NPH3 family protein)
- AT3G19850 (Phototropic-responsive NPH3 family protein)
